Lysine biosynthesis - Pseudomonas coronafaciens pv. oryzae
KEGG pathway pcof00300
Organism: Pseudomonas coronafaciens pv. oryzae (Prokaryotes > Bacteria > other Gammaproteobacteria > Pseudomonas)
Genes are placed on KEGG's reference pathway by orthology. The organism may not use every step.
Class: Metabolism > Amino acid metabolism

[Lysine biosynthesis, succinyl-DAP pathway, aspartate => lysine (module M00016, complete in this genome)]
(1) L-Aspartate => 4-Phospho-L-aspartate. ATP + L-Aspartate <=> ADP + 4-Phospho-L-aspartate (R00480, EC 2.7.2.4). Catalysed by aspartate kinase: POR16_07480.
(2) 4-Phospho-L-aspartate => L-Aspartate 4-semialdehyde. L-Aspartate 4-semialdehyde + Orthophosphate + NADP+ <=> 4-Phospho-L-aspartate + NADPH + H+ (R02291, EC 1.2.1.11). Catalysed by aspartate-semialdehyde dehydrogenase: asd (POR16_09045).
(3) L-Aspartate 4-semialdehyde => (2S,4S)-4-Hydroxy-2,3,4,5-tetrahydrodipicolinate. L-Aspartate 4-semialdehyde + Pyruvate <=> (2S,4S)-4-Hydroxy-2,3,4,5-tetrahydrodipicolinate + H2O (R10147, EC 4.3.3.7). Catalysed by 4-hydroxy-tetrahydrodipicolinate synthase: POR16_03730, POR16_16960.
(4) (2S,4S)-4-Hydroxy-2,3,4,5-tetrahydrodipicolinate => 2,3,4,5-Tetrahydrodipicolinate. 2,3,4,5-Tetrahydrodipicolinate + NAD+ + H2O <=> (2S,4S)-4-Hydroxy-2,3,4,5-tetrahydrodipicolinate + NADH + H+ (R04198, EC 1.17.1.8). Catalysed by 4-hydroxy-tetrahydrodipicolinate reductase: dapB (POR16_04385). Alternatively: 2,3,4,5-Tetrahydrodipicolinate + NADP+ + H2O <=> (2S,4S)-4-Hydroxy-2,3,4,5-tetrahydrodipicolinate + NADPH + H+ (R04199, EC 1.17.1.8). Catalysed by 4-hydroxy-tetrahydrodipicolinate reductase: dapB.
(5) 2,3,4,5-Tetrahydrodipicolinate => N-Succinyl-2-L-amino-6-oxoheptanedioate. Succinyl-CoA + 2,3,4,5-Tetrahydrodipicolinate + H2O <=> CoA + N-Succinyl-2-L-amino-6-oxoheptanedioate (R04365, EC 2.3.1.117). Catalysed by 2,3,4,5-tetrahydropyridine-2,6-dicarboxylate N-succinyltransferase: dapD (POR16_17550).
(6) N-Succinyl-2-L-amino-6-oxoheptanedioate <=> N-Succinyl-LL-2,6-diaminoheptanedioate. N-Succinyl-LL-2,6-diaminoheptanedioate + 2-Oxoglutarate <=> N-Succinyl-2-L-amino-6-oxoheptanedioate + L-Glutamate (R04475, EC 2.6.1.17). Catalysed by acetylornithine/N-succinyldiaminopimelate aminotransferase: POR16_11155; N-succinyldiaminopimelate aminotransferase: dapC (POR16_17530).
(7) N-Succinyl-LL-2,6-diaminoheptanedioate => LL-2,6-Diaminoheptanedioate. N-Succinyl-LL-2,6-diaminoheptanedioate + H2O <=> Succinate + LL-2,6-Diaminoheptanedioate (R02734, EC 3.5.1.18). Catalysed by succinyl-diaminopimelate desuccinylase: dapE (POR16_17575).
(8) LL-2,6-Diaminoheptanedioate <=> meso-2,6-Diaminoheptanedioate (R02735, EC 5.1.1.7). Catalysed by diaminopimelate epimerase: dapF (POR16_00395).
(9) meso-2,6-Diaminoheptanedioate => L-Lysine. meso-2,6-Diaminoheptanedioate <=> L-Lysine + CO2 (R00451, EC 4.1.1.20). Catalysed by diaminopimelate decarboxylase: lysA (POR16_00400), POR16_12175.

[Further reactions]
* 2-Oxoadipate <=> L-2-Aminoadipate. L-2-Aminoadipate + 2-Oxoglutarate <=> 2-Oxoadipate + L-Glutamate (R01939, EC 2.6.1.39). Catalysed by 2-aminoadipate transaminase: POR16_08355.
* meso-2,6-Diaminoheptanedioate => UDP-N-acetylmuramoyl-L-alanyl-gamma-D-glutamyl-meso-2,6-diaminopimelate. ATP + UDP-N-acetylmuramoyl-L-alanyl-D-glutamate + meso-2,6-Diaminoheptanedioate <=> ADP + Orthophosphate + UDP-N-acetylmuramoyl-L-alanyl-gamma-D-glutamyl-meso-2,6-diaminopimelate (R02788, EC 6.3.2.13). Catalysed by UDP-N-acetylmuramoyl-L-alanyl-D-glutamate--2,6-diaminopimelate ligase: POR16_04825.
* UDP-N-acetylmuramoyl-L-alanyl-gamma-D-glutamyl-meso-2,6-diaminopimelate => UDP-N-acetylmuramoyl-L-alanyl-D-glutamyl-6-carboxy-L-lysyl-D-alanyl-D-alanine. ATP + UDP-N-acetylmuramoyl-L-alanyl-gamma-D-glutamyl-meso-2,6-diaminopimelate + D-Alanyl-D-alanine <=> ADP + Orthophosphate + UDP-N-acetylmuramoyl-L-alanyl-D-glutamyl-6-carboxy-L-lysyl-D-alanyl-D-alanine (R04617, EC 6.3.2.10). Catalysed by UDP-N-acetylmuramoyl-tripeptide--D-alanyl-D-alanine ligase: murF (POR16_04830).
* L-Homoserine <=> L-Aspartate 4-semialdehyde. L-Homoserine + NAD+ <=> L-Aspartate 4-semialdehyde + NADH + H+ (R01773, EC 1.1.1.3). Catalysed by homoserine dehydrogenase: POR16_17780.
* L-Homoserine <=> L-Aspartate 4-semialdehyde. L-Homoserine + NADP+ <=> L-Aspartate 4-semialdehyde + NADPH + H+ (R01775, EC 1.1.1.3). Catalysed by homoserine dehydrogenase: POR16_17780.

[Modules complete in this genome]
* Lysine biosynthesis, succinyl-DAP pathway, aspartate => lysine (M00016)
